L-methionine biosynthesis via de novo pathway in Segnochrobactrum spirostomi

Class: Amino-acid biosynthesis. Proteins placed by automatic annotation (unreviewed entries).

Sub-pathway: L-homocysteine from O-succinyl-L-homoserine
Step 1 of 1. Genes: metZ (F0357_06995, A0A6A7Y185)
  O-succinyl-L-homoserine + hydrogen sulfide = L-homocysteine + succinate [RHEA:27826]

Sub-pathway: L-homoserine from L-aspartate
Step 2 of 3: aspartate-semialdehyde dehydrogenase (EC 1.2.1.11). Genes: asd (F0357_12045, A0A6A7Y2P3)
  L-aspartate 4-semialdehyde + phosphate + NADP(+) = 4-phospho-L-aspartate + NADPH + H(+) [RHEA:24284]

Sub-pathway: L-methionine from L-homocysteine (MetH route)
Step 1 of 1: methionine synthase (EC 2.1.1.13). Genes: metH (F0357_01580, A0A6A7XXM2)
  (6S)-5-methyl-5,6,7,8-tetrahydrofolate + L-homocysteine = (6S)-5,6,7,8-tetrahydrofolate + L-methionine [RHEA:11172]

Sub-pathway: O-acetyl-L-homoserine from L-homoserine
Step 1 of 1: homoserine O-acetyltransferase (EC 2.3.1.31). Genes: metXA (F0357_13195, A0A6A7Y4C4)
  L-homoserine + acetyl-CoA = O-acetyl-L-homoserine + CoA [RHEA:13701]

Not placed at a step:
Other members. Genes: F0357_01805 (A0A6A7XYM5)
